Organism: Flagellimonas meridianipacifica. Proteins placed by automatic annotation (unreviewed entries).

Other members. Genes: CLV81_0405 (A0A2T0MFQ1)

Pathway: purine nucleoside salvage (purine metabolism) in Flagellimonas meridianipacifica.
